Cell wall organisation > pectin > rhamnogalacturonan I > modification and degradation > beta-galactosidase (BGAL)
Amborella trichopoda, MapMan bin assignment (PLAZA 5.0)

Identifier: 21.3.2.2.3
Parent bin: Cell wall organisation > pectin > rhamnogalacturonan I > modification and degradation

Genes assigned to this bin (8):
ATR0115G027, ATR0709G090, ATR0716G096, ATR0026G050, ATR0069G046, ATR0021G043, ATR0665G215, ATR0681G059
